UMP biosynthesis via salvage pathway in Micromonospora pallida

Class: Pyrimidine metabolism. Proteins placed by automatic annotation (unreviewed entries).

Sub-pathway: UMP from uracil
Step 1 of 1: uracil phosphoribosyltransferase (EC 2.4.2.9). Genes: GA0074692_4280 (A0A1C6T2W6)
  UMP + diphosphate = 5-phospho-alpha-D-ribose 1-diphosphate + uracil [RHEA:13017]
